One subsystem of EMBL GEMs Porphyromonas circumdentaria ATCC 51356, a genome-scale metabolic model of Porphyromonas circumdentaria ATCC 51356: 10 reactions.
The model file names no subsystems; reactions are grouped by the subsystem or pathway that their identifiers have in BiGG, VMH, KEGG or MetaCyc, so a group may be only a fragment of its pathway.

- 3-Methylbutanoic acid [extracellular space] <-> 3-Methylbutanoic acid [periplasm]. 3-methylbutanoic acid transport via diffusion (extracellular to periplasm), no gene assigned.
- Adenosine [extracellular space] <-> Adenosine [periplasm]. Adenosine transport via diffusion (extracellular to periplasm), no gene assigned.
- Butanol [extracellular space] <-> Butanol [periplasm]. Butanol transport via diffusion (extracellular to periplasm), no gene assigned.
- Deoxyadenosine [extracellular space] <-> Deoxyadenosine [periplasm]. Deoxyadenosine transport via diffusion (extracellular to periplasm), no gene assigned.
- Deoxycytidine [extracellular space] <-> Deoxycytidine [periplasm]. Deoxycytidine transport via diffusion (extracellular to periplasm), no gene assigned.
- Deoxyuridine [extracellular space] <-> Deoxyuridine [periplasm]. Deoxyuridine transport via diffusion (extracellular to periplasm), no gene assigned.
- Inosine [extracellular space] <-> Inosine [periplasm]. Inosine transport via diffusion (extracellular to periplasm), no gene assigned.
- KDO(2)-lipid IV(A) [periplasm] -> KDO(2)-lipid IV(A) [extracellular space]. KDO(2)-lipid IV A transport via vector (periplasm to extracellular), no gene assigned.
- Myo-Inositol hexakisphosphate [extracellular space] -> Myo-Inositol hexakisphosphate [periplasm]. Myo-inositol phosphate transport via diffusion (extracellular to periplasm), no gene assigned.
- Uridine [extracellular space] <-> Uridine [periplasm]. Uridine transport via diffusion (extracellular to periplasm), no gene assigned.

Subsystem: Transport, Outer Membrane